One subsystem of EMBL GEMs Caldanaerovirga acetigignens DSM 18802, a genome-scale metabolic model of Caldanaerovirga acetigignens DSM 18802: 12 reactions and 15 genes.
The model file names no subsystems; reactions are grouped by the subsystem or pathway that their identifiers have in BiGG, VMH, KEGG or MetaCyc, so a group may be only a fragment of its pathway.

reaction | equation | compartment | EC | gene rule | PMID
Enolase | D-Glycerate 2-phosphate <-> H2O + Phosphoenolpyruvate | cytosol | 4.2.1.11 | WP_073254631.1 | -
Pyruvate kinase | ADP + H+ + Phosphoenolpyruvate -> ATP + Pyruvate | cytosol | 2.7.1.40 | WP_073252974.1 | -
Hexokinase (D-glucose:ATP) | ATP + D-Glucose -> ADP + D-Glucose 6-phosphate + H+ | cytosol | 2.7.1.2 | WP_073253791.1 or WP_073254542.1 | -
Glucose-6-phosphate isomerase | D-Glucose 6-phosphate <-> D-Fructose 6-phosphate | cytosol | 5.3.1.9 | - | -
Phosphofructokinase | ATP + D-Fructose 6-phosphate -> ADP + D-Fructose 1,6-bisphosphate + H+ | cytosol | 2.7.1.11 | WP_073252971.1 | -
Fructose-bisphosphate aldolase | D-Fructose 1,6-bisphosphate <-> Dihydroxyacetone phosphate + Glyceraldehyde 3-phosphate | cytosol | 4.1.2.13 | WP_073254336.1 or WP_073254545.1 | -
Triose-phosphate isomerase | Dihydroxyacetone phosphate <-> Glyceraldehyde 3-phosphate | cytosol | 5.3.1.1 | WP_073254637.1 or WP_073254640.1 | -
Glyceraldehyde-3-phosphate dehydrogenase | Glyceraldehyde 3-phosphate + NAD+ + Phosphate <-> 3-Phospho-D-glyceroyl phosphate + H+ + NADH | cytosol | 1.2.1.59 | WP_073254648.1 | -
Phosphoglycerate kinase | 3-Phospho-D-glycerate + ATP <-> 3-Phospho-D-glyceroyl phosphate + ADP | cytosol | 2.7.2.3 | WP_073254640.1 | -
Fructose-bisphosphatase | D-Fructose 1,6-bisphosphate + H2O -> D-Fructose 6-phosphate + Phosphate | cytosol | 3.1.3.11 | WP_073253644.1 | -
PEPCK re | GTP + Oxaloacetate -> CO2 + GDP + Phosphoenolpyruvate | cytosol | 4.1.1.32 | WP_073254152.1 | -
Phosphoglycerate mutase | D-Glycerate 2-phosphate <-> 3-Phospho-D-glycerate | cytosol | 5.4.2.12 | WP_073254634.1 or WP_073258248.1 or WP_084098734.1 | -

Subsystem: Glycolysis / Gluconeogenesis